One subsystem of EMBL GEMs Lentibacillus halodurans CGMCC 1 3702, a genome-scale metabolic model of Lentibacillus halodurans CGMCC 1 3702: 106 reactions and 40 genes.
The model file names no subsystems; reactions are grouped by the subsystem or pathway that their identifiers have in BiGG, VMH, KEGG or MetaCyc, so a group may be only a fragment of its pathway.

reaction | equation | compartment | EC | gene rule | PMID
1,2 diacylglycerol transport via flipping (periplasm to cytoplasm, n-C18:0) | 1,2-Diacyl-sn-glycerol (dioctadecanoyl, n-C18:0) [periplasm] -> 1,2-Diacyl-sn-glycerol (dioctadecanoyl, n-C18:0) [cytosol] | several | - | - | -
2-Acyl-sn-glycero-3-phosphatidate (n-C12:0) transporter via facilitated diffusion (periplasm) | 2-dodecanoyl-sn-glycerol 3-phosphate [periplasm] -> 2-dodecanoyl-sn-glycerol 3-phosphate [cytosol] | several | - | - | -
2-Acyl-sn-glycero-3-phosphatidate (n-C14:0) transporter via facilitated diffusion (periplasm) | 2-tetradecanoyl-sn-glycerol 3-phosphate [periplasm] -> 2-tetradecanoyl-sn-glycerol 3-phosphate [cytosol] | several | - | - | -
2-Acyl-sn-glycero-3-phosphatidate (n-C16:1) transporter via facilitated diffusion (periplasm) | 2-hexadec-9-enoyl-sn-glycerol 3-phosphate [periplasm] -> 2-hexadec-9-enoyl-sn-glycerol 3-phosphate [cytosol] | several | - | - | -
2-Acyl-sn-glycero-3-phosphatidate (n-C18:1) transporter via facilitated diffusion (periplasm) | 2-octadec-11-enoyl-sn-glycerol 3-phosphate [periplasm] -> 2-octadec-11-enoyl-sn-glycerol 3-phosphate [cytosol] | several | - | - | -
2-Acyl-sn-glycero-3-phosphoethanolamine (n-C12:0) transporter via facilitated diffusion (periplasm) | 2-Acyl-sn-glycero-3-phosphoethanolamine (n-C12:0) [periplasm] -> 2-Acyl-sn-glycero-3-phosphoethanolamine (n-C12:0) [cytosol] | several | - | - | -
2-Acyl-sn-glycero-3-phosphoethanolamine (n-C14:0) transporter via facilitated diffusion (periplasm) | 2-Acyl-sn-glycero-3-phosphoethanolamine (n-C14:0) [periplasm] -> 2-Acyl-sn-glycero-3-phosphoethanolamine (n-C14:0) [cytosol] | several | - | - | -
2-Acyl-sn-glycero-3-phosphoethanolamine (n-C14:1) transporter via facilitated diffusion (periplasm) | 2-Acyl-sn-glycero-3-phosphoethanolamine (n-C14:1) [periplasm] -> 2-Acyl-sn-glycero-3-phosphoethanolamine (n-C14:1) [cytosol] | several | - | - | -
2-Acyl-sn-glycero-3-phosphoethanolamine (n-C16:0) transporter via facilitated diffusion (periplasm) | 2-Acyl-sn-glycero-3-phosphoethanolamine (n-C16:0) [periplasm] -> 2-Acyl-sn-glycero-3-phosphoethanolamine (n-C16:0) [cytosol] | several | - | - | -
2-Acyl-sn-glycero-3-phosphoethanolamine (n-C16:1) transporter via facilitated diffusion (periplasm) | 2-Acyl-sn-glycero-3-phosphoethanolamine (n-C16:1) [periplasm] -> 2-Acyl-sn-glycero-3-phosphoethanolamine (n-C16:1) [cytosol] | several | - | - | -
2-Acyl-sn-glycero-3-phosphoethanolamine (n-C18:0) transporter via facilitated diffusion (periplasm) | 2-Acyl-sn-glycero-3-phosphoethanolamine (n-C18:0) [periplasm] -> 2-Acyl-sn-glycero-3-phosphoethanolamine (n-C18:0) [cytosol] | several | - | - | -
2-Acyl-sn-glycero-3-phosphoethanolamine (n-C18:1) transporter via facilitated diffusion (periplasm) | 2-Acyl-sn-glycero-3-phosphoethanolamine (n-C18:1) [periplasm] -> 2-Acyl-sn-glycero-3-phosphoethanolamine (n-C18:1) [cytosol] | several | - | - | -
2-Acyl-sn-glycero-3-phosphoglycerol (n-C12:0) transporter via facilitated diffusion (periplasm) | 2-Acyl-sn-glycero-3-phosphoglycerol (n-C12:0) [periplasm] -> 2-Acyl-sn-glycero-3-phosphoglycerol (n-C12:0) [cytosol] | several | - | - | -
2-Acyl-sn-glycero-3-phosphoglycerol (n-C14:0) transporter via facilitated diffusion (periplasm) | 2-Acyl-sn-glycero-3-phosphoglycerol (n-C14:0) [periplasm] -> 2-Acyl-sn-glycero-3-phosphoglycerol (n-C14:0) [cytosol] | several | - | - | -
2-Acyl-sn-glycero-3-phosphoglycerol (n-C14:1) transporter via facilitated diffusion (periplasm) | 2-Acyl-sn-glycero-3-phosphoglycerol (n-C14:1) [periplasm] -> 2-Acyl-sn-glycero-3-phosphoglycerol (n-C14:1) [cytosol] | several | - | - | -
2-Acyl-sn-glycero-3-phosphoglycerol (n-C16:0) transporter via facilitated diffusion (periplasm) | 2-Acyl-sn-glycero-3-phosphoglycerol (n-C16:0) [periplasm] -> 2-Acyl-sn-glycero-3-phosphoglycerol (n-C16:0) [cytosol] | several | - | - | -
2-Acyl-sn-glycero-3-phosphoglycerol (n-C16:1) transporter via facilitated diffusion (periplasm) | 2-Acyl-sn-glycero-3-phosphoglycerol (n-C16:1) [periplasm] -> 2-Acyl-sn-glycero-3-phosphoglycerol (n-C16:1) [cytosol] | several | - | - | -
2-Acyl-sn-glycero-3-phosphoglycerol (n-C18:0) transporter via facilitated diffusion (periplasm) | 2-Acyl-sn-glycero-3-phosphoglycerol (n-C18:0) [periplasm] -> 2-Acyl-sn-glycero-3-phosphoglycerol (n-C18:0) [cytosol] | several | - | - | -
2-Acyl-sn-glycero-3-phosphoglycerol (n-C18:1) transporter via facilitated diffusion (periplasm) | 2-Acyl-sn-glycero-3-phosphoglycerol (n-C18:1) [periplasm] -> 2-Acyl-sn-glycero-3-phosphoglycerol (n-C18:1) [cytosol] | several | - | - | -
2DHGLCNkt tpp | H+ [periplasm] + 2-Dehydro-D-gluconate [periplasm] -> H+ [cytosol] + 2-Dehydro-D-gluconate [cytosol] | several | - | - | -
4-hydroxybenzoaldehyde transport in via proton symport  (periplasm) | H+ [periplasm] + 4-Hydroxybenzaldehyde [periplasm] -> H+ [cytosol] + 4-Hydroxybenzaldehyde [cytosol] | several | - | - | -
4 hydroxyphenylacetate transport in via proton symport periplasm | H+ [periplasm] + 4-Hydroxyphenylacetate [periplasm] -> H+ [cytosol] + 4-Hydroxyphenylacetate [cytosol] | several | - | WP_090234188.1 or WP_090235930.1 | -
Acetoacetate transport via proton symport  (periplasm) | Acetoacetate [periplasm] + H+ [periplasm] <-> Acetoacetate [cytosol] + H+ [cytosol] | several | - | WP_090240649.1 | -
Adenosine transport in via proton symport (periplasm) | Adenosine [periplasm] + H+ [periplasm] <-> Adenosine [cytosol] + H+ [cytosol] | several | - | WP_090233257.1 | -
D-alanyl-D-alanine (DalaDala) transport via ABC system (periplasm) | ATP [cytosol] + H2O [cytosol] + D-Alanyl-D-alanine [periplasm] -> ADP [cytosol] + D-Alanyl-D-alanine [cytosol] + H+ [cytosol] + Phosphate [cytosol] | several | - | (WP_090234473.1 and WP_090234482.1 and WP_090234967.1 and WP_090237646.1 and WP_090237711.1) or (WP_090234473.1 and WP_090234967.1 and WP_090237165.1 and WP_090237646.1 and WP_090237711.1) | -
Aspartate transport via proton symport (2 H) (periplasm) | L-Aspartate [periplasm] + 2 H+ [periplasm] -> L-Aspartate [cytosol] + 2 H+ [cytosol] | several | - | WP_090235130.1 | -
L-aspartate transport in via proton symport (periplasm) | L-Aspartate [periplasm] + H+ [periplasm] -> L-Aspartate [cytosol] + H+ [cytosol] | several | - | WP_090233859.1 | -
Butanesulfonate transport via ABC system (periplasm) | ATP [cytosol] + H2O [cytosol] + Butanesulfonate [periplasm] -> ADP [cytosol] + Butanesulfonate [cytosol] + H+ [cytosol] + Phosphate [cytosol] | several | - | - | -
Butyrate transport via proton symport, reversible (periplasm) | Butyrate (n-C4:0) [periplasm] + H+ [periplasm] <-> Butyrate (n-C4:0) [cytosol] + H+ [cytosol] | several | - | WP_090240649.1 | -
Benzaldehyde transport in via proton symport (periplasm) | H+ [periplasm] + Benzaldehyde [periplasm] -> H+ [cytosol] + Benzaldehyde [cytosol] | several | - | - | -
Cellobiose transport via PEPPyr PTS | Phosphoenolpyruvate [cytosol] + Cellobiose [extracellular space] -> Pyruvate [cytosol] + 6pgg c [cytosol] | several | - | (WP_090234545.1 and WP_090234836.1 and WP_090241634.1) or (WP_090234545.1 and WP_090234836.1 and WP_090239780.1 and WP_090239785.1 and WP_090241634.1) | -
L-Cysteinylglycine (Cys-Gly) transport via ABC system (periplasm) | ATP [cytosol] + H2O [cytosol] + Cys-Gly [periplasm] -> ADP [cytosol] + Cys-Gly [cytosol] + H+ [cytosol] + Phosphate [cytosol] | several | - | (WP_090234473.1 and WP_090234482.1 and WP_090234967.1 and WP_090237646.1 and WP_090237711.1) or (WP_090234473.1 and WP_090234967.1 and WP_090237165.1 and WP_090237646.1 and WP_090237711.1) | -
CO2 transporter via diffusion (periplasm) | CO2 [periplasm] <-> CO2 [cytosol] | several | - | none (spontaneous) | -
L-carnitine outward transport (H+ antiport) | L-Carnitine [periplasm] + H+ [periplasm] <-> L-Carnitine [cytosol] + H+ [cytosol] | several | - | - | -
Cytidine transport in via proton symport (periplasm) | Cytidine [periplasm] + H+ [periplasm] <-> Cytidine [cytosol] + H+ [cytosol] | several | - | WP_090233257.1 | -
Deoxyadenosine transport in via proton symport (periplasm) | Deoxyadenosine [periplasm] + H+ [periplasm] -> Deoxyadenosine [cytosol] + H+ [cytosol] | several | - | WP_090233257.1 | -
D-alanine transport in via proton symport (periplasm) | D-Alanine [periplasm] + H+ [periplasm] -> D-Alanine [cytosol] + H+ [cytosol] | several | - | - | -
Deoxycytidine transport in via proton symport (periplasm) | Deoxycytidine [periplasm] + H+ [periplasm] -> Deoxycytidine [cytosol] + H+ [cytosol] | several | - | WP_090233257.1 | -
Deoxyuridine transport in via proton symport (periplasm) | Deoxyuridine [periplasm] + H+ [periplasm] -> Deoxyuridine [cytosol] + H+ [cytosol] | several | - | WP_090233257.1 | -
Ethanol reversible transport via diffusion (periplasm) | Ethanol [periplasm] <-> Ethanol [cytosol] | several | - | none (spontaneous) | -
Fatty-acid--CoA ligase (isovalerate transport via vectoral Co-A coupling) | ATP [cytosol] + CoA [cytosol] + H+ [periplasm] + 3-Methylbutanoic acid [periplasm] -> AMP [cytosol] + H+ [cytosol] + Diphosphate [cytosol] + Isovaleryl-CoA [cytosol] | several | - | - | -
Iron (III) transport via ABC system (GTP) (periplasm) | GTP [cytosol] + H2O [cytosol] + Fe3+ [periplasm] -> Fe3+ [cytosol] + GDP [cytosol] + H+ [cytosol] + Phosphate [cytosol] | several | - | - | -
Fumarate transport via proton symport (2 H) (periplasm) | Fumarate [periplasm] + 2 H+ [periplasm] -> Fumarate [cytosol] + 2 H+ [cytosol] | several | - | WP_090235130.1 | -
Sn-glycerol-3-phosphoglycerol transport via ABC system (periplasm) | ATP [cytosol] + H2O [cytosol] + Glycerophosphoglycerol [periplasm] -> ADP [cytosol] + Glycerophosphoglycerol [cytosol] + H+ [cytosol] + Phosphate [cytosol] | several | - | - | -
D-galactose transport in via proton symport (periplasm) | D-Galactose [periplasm] + H+ [periplasm] -> D-Galactose [cytosol] + H+ [cytosol] | several | - | - | -
D-galacturonate transport via proton symport, reversible (periplasm) | D-Galacturonate [periplasm] + H+ [periplasm] <-> D-Galacturonate [cytosol] + H+ [cytosol] | several | - | WP_090233331.1 | -
D-gluconate transport via proton symport, reversible (periplasm) | D-Gluconate [periplasm] + H+ [periplasm] <-> D-Gluconate [cytosol] + H+ [cytosol] | several | - | WP_090240719.1 | -
D-glucuronate transport via proton symport, reversible (periplasm) | D-Glucuronate [periplasm] + H+ [periplasm] <-> D-Glucuronate [cytosol] + H+ [cytosol] | several | - | WP_090233331.1 | -
L-glutamate transport via proton symport, reversible (periplasm) | L-Glutamate [periplasm] + H+ [periplasm] <-> L-Glutamate [cytosol] + H+ [cytosol] | several | - | WP_090233859.1 | -
Glycerol transport via channel (periplasm) | Glycerol [cytosol] <-> Glycerol [periplasm] | several | - | none (spontaneous) | -
Glutathione export via ABC system (cytoplasm to periplasm) | ATP [cytosol] + Reduced glutathione [cytosol] + H2O [cytosol] -> ADP [cytosol] + H+ [cytosol] + Phosphate [cytosol] + Reduced glutathione [periplasm] | several | - | WP_090233689.1 or (WP_090241075.1 and WP_090241077.1) | -
H2O transport via diffusion (periplasm) | H2O [periplasm] <-> H2O [cytosol] | several | - | none (spontaneous) | -
Hexanoate transport via proton symport, reversible (periplasm) | H+ [periplasm] + Hexanoate (n-C6:0) [periplasm] <-> H+ [cytosol] + Hexanoate (n-C6:0) [cytosol] | several | - | WP_090240649.1 | -
L-histidine reversible transport via proton symport (periplasm) | H+ [periplasm] + L-Histidine [periplasm] <-> H+ [cytosol] + L-Histidine [cytosol] | several | - | WP_090239931.1 | -
Lactose transport via proton aniport (periplasm) | Lactose [cytosol] + H+ [periplasm] -> H+ [cytosol] + Lactose [periplasm] | several | - | WP_090237954.1 | -
D-Malate transport via proton symport (2 H) (periplasm) | 2 H+ [periplasm] + D-Malate [periplasm] -> 2 H+ [cytosol] + D-Malate [cytosol] | several | - | WP_090235130.1 | -
Malate transport via proton symport (2 H) (periplasm) | 2 H+ [periplasm] + L-Malate [periplasm] -> 2 H+ [cytosol] + L-Malate [cytosol] | several | - | WP_090235130.1 | -
Methanol reversible transport via diffusion (periplasm) | Methanol [periplasm] <-> Methanol [cytosol] | several | - | none (spontaneous) | -
Methanesulfonate transport via ABC system (periplasm) | ATP [cytosol] + H2O [cytosol] + Methanesulfonate [periplasm] -> ADP [cytosol] + H+ [cytosol] + Methanesulfonate [cytosol] + Phosphate [cytosol] | several | - | - | -
Oxalate:Formate antiporter (periplasm) | Formate [cytosol] + Oxalate [periplasm] <-> Oxalate [cytosol] + Formate [periplasm] | several | - | WP_090240985.1 | -
Phosphatidate transport via ABC system (n-C12:0, periplasm) | ATP [cytosol] + H2O [cytosol] + 1,2-didodecanoyl-sn-glycerol 3-phosphate [cytosol] -> ADP [cytosol] + H+ [cytosol] + Phosphate [cytosol] + 1,2-didodecanoyl-sn-glycerol 3-phosphate [periplasm] | several | - | WP_090233689.1 or WP_090238066.1 | -
Phosphatidate transport via ABC system (n-C14:0, periplasm) | ATP [cytosol] + H2O [cytosol] + 1,2-ditetradecanoyl-sn-glycerol 3-phosphate [cytosol] -> ADP [cytosol] + H+ [cytosol] + Phosphate [cytosol] + 1,2-ditetradecanoyl-sn-glycerol 3-phosphate [periplasm] | several | - | WP_090233689.1 or WP_090238066.1 | -
Phosphatidate transport via ABC system (n-C16:0, periplasm) | ATP [cytosol] + H2O [cytosol] + 1,2-dihexadecanoyl-sn-glycerol 3-phosphate [cytosol] -> ADP [cytosol] + H+ [cytosol] + Phosphate [cytosol] + 1,2-dihexadecanoyl-sn-glycerol 3-phosphate [periplasm] | several | - | WP_090233689.1 or WP_090238066.1 | -
Phosphatidate transport via ABC system (n-C16:1, periplasm) | ATP [cytosol] + H2O [cytosol] + 1,2-dihexadec-9-enoyl-sn-glycerol 3-phosphate [cytosol] -> ADP [cytosol] + H+ [cytosol] + Phosphate [cytosol] + 1,2-dihexadec-9-enoyl-sn-glycerol 3-phosphate [periplasm] | several | - | WP_090233689.1 or WP_090238066.1 | -
Phosphatidate transport via ABC system (n-C18:0, periplasm) | ATP [cytosol] + H2O [cytosol] + 1,2-dioctadecanoyl-sn-glycerol 3-phosphate [cytosol] -> ADP [cytosol] + H+ [cytosol] + Phosphate [cytosol] + 1,2-dioctadecanoyl-sn-glycerol 3-phosphate [periplasm] | several | - | WP_090233689.1 or WP_090238066.1 | -
Phosphatidate transport via ABC system (n-C18:1, periplasm) | ATP [cytosol] + H2O [cytosol] + 1,2-dioctadec-11-enoyl-sn-glycerol 3-phosphate [cytosol] -> ADP [cytosol] + H+ [cytosol] + Phosphate [cytosol] + 1,2-dioctadec-11-enoyl-sn-glycerol 3-phosphate [periplasm] | several | - | WP_090233689.1 or WP_090238066.1 | -
Phosphatidylethanolamine transport via ABC system (n-C12:0, periplasm) | ATP [cytosol] + H2O [cytosol] + Phosphatidylethanolamine (didodecanoyl, n-C12:0) [cytosol] -> ADP [cytosol] + H+ [cytosol] + Phosphate [cytosol] + Phosphatidylethanolamine (didodecanoyl, n-C12:0) [periplasm] | several | - | WP_090233689.1 or WP_090238066.1 | -
Phosphatidylethanolamine transport via ABC system (n-C14:0, periplasm) | ATP [cytosol] + H2O [cytosol] + Phosphatidylethanolamine (ditetradecanoyl, n-C14:0) [cytosol] -> ADP [cytosol] + H+ [cytosol] + Phosphate [cytosol] + Phosphatidylethanolamine (ditetradecanoyl, n-C14:0) [periplasm] | several | - | WP_090233689.1 or WP_090238066.1 | -
Phosphatidylethanolamine transport via ABC system (n-C14:1, periplasm) | ATP [cytosol] + H2O [cytosol] + Phosphatidylethanolamine (ditetradec-7-enoyl, n-C14:1) [cytosol] -> ADP [cytosol] + H+ [cytosol] + Phosphate [cytosol] + Phosphatidylethanolamine (ditetradec-7-enoyl, n-C14:1) [periplasm] | several | - | WP_090233689.1 or WP_090238066.1 | -
Phosphatidylethanolamine transport via ABC system (n-C16:0, periplasm) | ATP [cytosol] + H2O [cytosol] + Phosphatidylethanolamine (dihexadecanoyl, n-C16:0) [cytosol] -> ADP [cytosol] + H+ [cytosol] + Phosphate [cytosol] + Phosphatidylethanolamine (dihexadecanoyl, n-C16:0) [periplasm] | several | - | WP_090233689.1 or WP_090238066.1 | -
Phosphatidylethanolamine transport via ABC system (n-C16:1, periplasm) | ATP [cytosol] + H2O [cytosol] + Phosphatidylethanolamine (dihexadec-9enoyl, n-C16:1) [cytosol] -> ADP [cytosol] + H+ [cytosol] + Phosphate [cytosol] + Phosphatidylethanolamine (dihexadec-9enoyl, n-C16:1) [periplasm] | several | - | WP_090233689.1 or WP_090238066.1 | -
Phosphatidylethanolamine transport via ABC system (n-C18:0, periplasm) | ATP [cytosol] + H2O [cytosol] + Phosphatidylethanolamine (dioctadecanoyl, n-C18:0) [cytosol] -> ADP [cytosol] + H+ [cytosol] + Phosphate [cytosol] + Phosphatidylethanolamine (dioctadecanoyl, n-C18:0) [periplasm] | several | - | WP_090233689.1 or WP_090238066.1 | -
Phosphatidylethanolamine transport via ABC system (n-C18:1, periplasm) | ATP [cytosol] + H2O [cytosol] + Phosphatidylethanolamine (dioctadec-11-enoyl, n-C18:1) [cytosol] -> ADP [cytosol] + H+ [cytosol] + Phosphate [cytosol] + Phosphatidylethanolamine (dioctadec-11-enoyl, n-C18:1) [periplasm] | several | - | WP_090233689.1 or WP_090238066.1 | -
Phosphatidylglycerol transport via ABC system (n-C12:0, periplasm) | ATP [cytosol] + H2O [cytosol] + Phosphatidylglycerol (didodecanoyl, n-C12:0) [cytosol] -> ADP [cytosol] + H+ [cytosol] + Phosphate [cytosol] + Phosphatidylglycerol (didodecanoyl, n-C12:0) [periplasm] | several | - | WP_090233689.1 or WP_090238066.1 | -
Phosphatidylglycerol transport via ABC system (n-C14:0, periplasm) | ATP [cytosol] + H2O [cytosol] + Phosphatidylglycerol (ditetradecanoyl, n-C14:0) [cytosol] -> ADP [cytosol] + H+ [cytosol] + Phosphate [cytosol] + Phosphatidylglycerol (ditetradecanoyl, n-C14:0) [periplasm] | several | - | WP_090233689.1 or WP_090238066.1 | -
Phosphatidylglycerol transport via ABC system (n-C14:1, periplasm) | ATP [cytosol] + H2O [cytosol] + Phosphatidylglycerol (ditetradec-7-enoyl, n-C14:1) [cytosol] -> ADP [cytosol] + H+ [cytosol] + Phosphate [cytosol] + Phosphatidylglycerol (ditetradec-7-enoyl, n-C14:1) [periplasm] | several | - | WP_090233689.1 or WP_090238066.1 | -
Phosphatidylglycerol transport via ABC system (n-C16:0, periplasm) | ATP [cytosol] + H2O [cytosol] + Phosphatidylglycerol (dihexadecanoyl, n-C16:0) [cytosol] -> ADP [cytosol] + H+ [cytosol] + Phosphate [cytosol] + Phosphatidylglycerol (dihexadecanoyl, n-C16:0) [periplasm] | several | - | WP_090233689.1 or WP_090238066.1 | -
Phosphatidylglycerol transport via ABC system (n-C16:1, periplasm) | ATP [cytosol] + H2O [cytosol] + Phosphatidylglycerol (dihexadec-9-enoyl, n-C16:1) [cytosol] -> ADP [cytosol] + H+ [cytosol] + Phosphate [cytosol] + Phosphatidylglycerol (dihexadec-9-enoyl, n-C16:1) [periplasm] | several | - | WP_090233689.1 or WP_090238066.1 | -
Phosphatidylglycerol transport via ABC system (n-C18:0, periplasm) | ATP [cytosol] + H2O [cytosol] + Phosphatidylglycerol (dioctadecanoyl, n-C18:0) [cytosol] -> ADP [cytosol] + H+ [cytosol] + Phosphate [cytosol] + Phosphatidylglycerol (dioctadecanoyl, n-C18:0) [periplasm] | several | - | WP_090233689.1 or WP_090238066.1 | -
Phosphatidylglycerol transport via ABC system (n-C18:1, periplasm) | ATP [cytosol] + H2O [cytosol] + Phosphatidylglycerol (dioctadec-11-enoyl, n-C18:1) [cytosol] -> ADP [cytosol] + H+ [cytosol] + Phosphate [cytosol] + Phosphatidylglycerol (dioctadec-11-enoyl, n-C18:1) [periplasm] | several | - | WP_090233689.1 or WP_090238066.1 | -
Phosphatidylglycerophosphate transport via ABC system (n-C14:0, periplasm) | ATP [cytosol] + H2O [cytosol] + Phosphatidylglycerophosphate (ditetradecanoyl, n-C14:0) [cytosol] -> ADP [cytosol] + H+ [cytosol] + Phosphate [cytosol] + Phosphatidylglycerophosphate (ditetradecanoyl, n-C14:0) [periplasm] | several | - | WP_090233689.1 or WP_090238066.1 | -
Protoheme transport via ABC system (periplasm) | ATP [cytosol] + H2O [cytosol] + Protoheme [cytosol] -> ADP [cytosol] + H+ [cytosol] + Phosphate [cytosol] + Protoheme [periplasm] | several | 3.6.3.41 | WP_090231912.1 and WP_090231914.1 and WP_090231928.1 | -
Pantothenate sodium symporter (periplasm) | Sodium [periplasm] + (R)-Pantothenate [periplasm] -> Sodium [cytosol] + (R)-Pantothenate [cytosol] | several | - | WP_090236735.1 | -
Na+/Propionate symporter (periplasm) | Sodium [periplasm] + Propionate (n-C3:0) [periplasm] -> Sodium [cytosol] + Propionate (n-C3:0) [cytosol] | several | - | WP_090237790.1 | -
L-proline transport via ABC system (periplasm) | ATP [cytosol] + H2O [cytosol] + L-Proline [periplasm] -> ADP [cytosol] + H+ [cytosol] + Phosphate [cytosol] + L-Proline [cytosol] | several | - | WP_090233264.1 and WP_090233348.1 | -
L-proline reversible transport via proton symport (periplasm) | H+ [periplasm] + L-Proline [periplasm] <-> H+ [cytosol] + L-Proline [cytosol] | several | - | - | -
L-Prolinylglycine (Pro-Gly) transport via ABC system (periplasm) | ATP [cytosol] + H2O [cytosol] + L-Prolinylglycine [periplasm] -> ADP [cytosol] + H+ [cytosol] + Phosphate [cytosol] + L-Prolinylglycine [cytosol] | several | - | (WP_090234473.1 and WP_090234482.1 and WP_090234967.1 and WP_090237646.1 and WP_090237711.1) or (WP_090234473.1 and WP_090234967.1 and WP_090237165.1 and WP_090237646.1 and WP_090237711.1) | -
Na+/Proline-L symporter (periplasm) | Sodium [periplasm] + L-Proline [periplasm] -> Sodium [cytosol] + L-Proline [cytosol] | several | - | WP_090237790.1 | -
Putrescine transport via ABC system (periplasm) | ATP [cytosol] + H2O [cytosol] + Putrescine [periplasm] -> ADP [cytosol] + H+ [cytosol] + Phosphate [cytosol] + Putrescine [cytosol] | several | 3.6.3.31 | WP_090237053.1 | -
Taurine transport via ABC system (periplasm) | ATP [cytosol] + H2O [cytosol] + Taurine [periplasm] -> ADP [cytosol] + H+ [cytosol] + Phosphate [cytosol] + Taurine [cytosol] | several | 3.6.3.36 | - | -
Thymidine transport in via proton symport (periplasm) | H+ [periplasm] + Thymidine [periplasm] <-> H+ [cytosol] + Thymidine [cytosol] | several | - | WP_090233257.1 | -
L-tyrosine reversible transport via proton symport (periplasm) | H+ [periplasm] + L-Tyrosine [periplasm] <-> H+ [cytosol] + L-Tyrosine [cytosol] | several | - | WP_090239931.1 | -
UHBZ1t LPAREN pp RPAREN | H+ [periplasm] + 4-Hydroxybenzoate [periplasm] <-> 4-Hydroxybenzoate [cytosol] + H+ [cytosol] | several | - | - | -
Uridine transport in via proton symport (periplasm) | H+ [periplasm] + Uridine [periplasm] <-> H+ [cytosol] + Uridine [cytosol] | several | - | WP_090233257.1 | -
D-xylose transport via ABC system (periplasm) | ATP [cytosol] + H2O [cytosol] + D-Xylose [periplasm] -> ADP [cytosol] + H+ [cytosol] + Phosphate [cytosol] + D-Xylose [cytosol] | several | - | WP_090235966.1 and WP_090235969.1 and WP_090235972.1 | -
L-arabinose transport via proton symport (periplasm) | L-Arabinose [periplasm] + H+ [periplasm] <-> L-Arabinose [cytosol] + H+ [cytosol] | several | - | - | -
L-arabinose transport via proton antiport (periplasm) | L-Arabinose [cytosol] + H+ [periplasm] -> H+ [cytosol] + L-Arabinose [periplasm] | several | - | WP_090237954.1 | -
L-cysteine export via ABC system (cytoplasm to periplasm) | ATP [cytosol] + L-Cysteine [cytosol] + H2O [cytosol] -> ADP [cytosol] + H+ [cytosol] + Phosphate [cytosol] + L-Cysteine [periplasm] | several | 3.6.3.21 | WP_090241075.1 and WP_090241077.1 | -
L-cysteine uptake via ABC system (periplasm) | ATP [cytosol] + H2O [cytosol] + L-Cysteine [periplasm] -> ADP [cytosol] + L-Cysteine [cytosol] + H+ [cytosol] + Phosphate [cytosol] | several | 3.6.3.21 | - | -
L-cysteine export via facilitated transport | L-Cysteine [cytosol] -> L-Cysteine [periplasm] | several | - | WP_090240651.1 | -
D-arabinose transport via proton symport (periplasm) | H+ [periplasm] + D Arabinose [periplasm] -> H+ [cytosol] + D Arabinose [cytosol] | several | - | - | -
D-arabinose transport via proton antiport (periplasm) | H+ [periplasm] + D Arabinose [cytosol] -> H+ [cytosol] + D Arabinose [periplasm] | several | - | WP_090237407.1 or WP_090237954.1 | -
Melibiose transport in via symport (periplasm) | H+ [periplasm] + Melibiose [periplasm] -> H+ [cytosol] + Melibiose [cytosol] | several | - | - | -
Melibiose transport in via antiport (periplasm) | Melibiose [cytosol] + H+ [periplasm] -> H+ [cytosol] + Melibiose [periplasm] | several | - | WP_090237954.1 | -
Succinate transport via proton symport (2 H) (periplasm) | 2 H+ [periplasm] + Succinate [periplasm] -> 2 H+ [cytosol] + Succinate [cytosol] | several | - | WP_090235130.1 | -
Tartrate/succinate antiporter (periplasm) | Succinate [cytosol] + L-tartrate [periplasm] <-> L-tartrate [cytosol] + Succinate [periplasm] | several | - | WP_090236293.1 | -

Subsystem: Transport, Inner Membrane